Path2Models BMID000000141354: D-Arginine and D-ornithine metabolism
Organism: Drosophila pseudoobscura pseudoobscura
3 reactions and 1 gene.
The model assigns no subsystems; reactions are grouped by the KEGG pathway of their KEGG reaction, so a group may be only a fragment of its pathway. Arrows are two-way because the pipeline did not curate directions.

1. D-Ornithine:oxygen oxidoreductase (deaminating) (MNXR1771_i), EC 1.4.3.3
   NH4(+) + 5-amino-2-oxopentanoic acid zwitterion + hydrogen peroxide ⇌ D-ornithinium(1+) + H2O + dioxygen  (intracellular)
   Genes: Dpse_GA10855

2. D-Arginine:oxygen oxidoreductase (deaminating) (MNXR1435_i), EC 1.4.3.3
   D-argininium(1+) + H2O + dioxygen ⇌ 5-guanidino-2-oxopentanoate + NH4(+) + hydrogen peroxide  (intracellular)
   Genes: Dpse_GA10855

3. D-Ornithine:2-oxoglutarate aminotransferase (MNXR15056_i), EC 2.6.1.21
   D-ornithinium(1+) + a 2-oxocarboxylate ⇌ 5-amino-2-oxopentanoic acid zwitterion + a D-amino acid  (intracellular)
   Genes: Dpse_GA10855